Organism: Tessaracoccus rhinocerotis. Proteins placed by automatic annotation (unreviewed entries).

Sub-pathway: 2-oxobutanoate from L-threonine
Step 1 of 1: threonine ammonia-lyase (EC 4.3.1.19). Genes: ilvA (FOJ82_06280, A0A553K1Y5)
  L-threonine = 2-oxobutanoate + NH4(+) [RHEA:22108]

Sub-pathway: 2-oxobutanoate from pyruvate
Step 1 of 3: (R)-citramalate synthase (EC 2.3.3.21). Genes: FOJ82_15640 (A0A553JVX6)
  pyruvate + acetyl-CoA + H2O = (3R)-citramalate + CoA + H(+) [RHEA:19045]

Sub-pathway: L-isoleucine from 2-oxobutanoate
Step 1 of 4: acetolactate synthase (EC 2.2.1.6). Genes: ilvN (FOJ82_15665, A0A553JW02), FOJ82_15670 (A0A553JW05)
  2 pyruvate + H(+) = (2S)-2-acetolactate + CO2 [RHEA:25249]
Step 2 of 4: ketol-acid reductoisomerase (NADP(+)) (EC 1.1.1.86); ketol-acid reductoisomerase [NAD(P)(+)] (EC 1.1.1.383). Genes: ilvC (FOJ82_15660, A0A553JVY2)
  (2R)-2,3-dihydroxy-3-methylbutanoate + NADP(+) = (2S)-2-acetolactate + NADPH + H(+) [RHEA:22068]
  (2R,3R)-2,3-dihydroxy-3-methylpentanoate + NADP(+) = (S)-2-ethyl-2-hydroxy-3-oxobutanoate + NADPH + H(+) [RHEA:13493]
Step 3 of 4: dihydroxy-acid dehydratase (EC 4.2.1.9). Genes: ilvD (FOJ82_12005, A0A553JXU6), ilvD (FOJ82_13375, A0A553JYI2)
  (2R)-2,3-dihydroxy-3-methylbutanoate = 3-methyl-2-oxobutanoate + H2O [RHEA:24809]
  (2R,3R)-2,3-dihydroxy-3-methylpentanoate = (S)-3-methyl-2-oxopentanoate + H2O [RHEA:27694]
Step 4 of 4: branched-chain-amino-acid transaminase (EC 2.6.1.42). Genes: FOJ82_14630 (A0A553JX88), FOJ82_02875 (A0A553K545)
  L-isoleucine + 2-oxoglutarate = (S)-3-methyl-2-oxopentanoate + L-glutamate [RHEA:24801]
  L-valine + 2-oxoglutarate = 3-methyl-2-oxobutanoate + L-glutamate [RHEA:24813]
  L-leucine + 2-oxoglutarate = 4-methyl-2-oxopentanoate + L-glutamate [RHEA:18321]

Pathway: L-isoleucine biosynthesis (amino-acid biosynthesis) in Tessaracoccus rhinocerotis.
